L-proline biosynthesis in Amycolatopsis eburnea

Class: Amino-acid biosynthesis. Proteins placed by automatic annotation (unreviewed entries).

Sub-pathway: L-glutamate 5-semialdehyde from L-glutamate
Step 1 of 2: glutamate 5-kinase (EC 2.7.2.11). Genes: proB (EIY87_37900, A0A427SZI0)
  L-glutamate + ATP = L-glutamyl 5-phosphate + ADP [RHEA:14877]

Sub-pathway: L-proline from L-glutamate 5-semialdehyde
Step 1 of 1: pyrroline-5-carboxylate reductase (EC 1.5.1.2). Genes: proC (EIY87_19755, A0A3R9DZV0)
  L-proline + NADP(+) = (S)-1-pyrroline-5-carboxylate + NADPH + 2 H(+) [RHEA:14109]
  L-proline + NAD(+) = (S)-1-pyrroline-5-carboxylate + NADH + 2 H(+) [RHEA:14105]

Not placed at a step:
Other members. Genes: rocD (EIY87_43495, A0A427SWQ4)
